DTDP-L-rhamnose biosynthesis in Afipia broomeae ATCC 49717

Class: Carbohydrate biosynthesis. Proteins placed by automatic annotation (unreviewed entries).

Member: dTDP-4-dehydrorhamnose 3,5-epimerase (EC 5.1.3.13). Genes: HMPREF9695_02814 (K8P4I3)
  dTDP-4-dehydro-6-deoxy-alpha-D-glucose = dTDP-4-dehydro-beta-L-rhamnose [RHEA:16969]
Member: dTDP-4-dehydrorhamnose reductase (EC 1.1.1.133). Genes: HMPREF9695_02804 (K8P4H3)
  dTDP-beta-L-rhamnose + NADP(+) = dTDP-4-dehydro-beta-L-rhamnose + NADPH + H(+) [RHEA:21796]
